A KEGG organism pathway
Organism: Proteiniborus sp. MB09-C3 (Prokaryotes > Bacteria > Clostridia > Proteiniborus)
Genes are placed on KEGG's reference pathway by orthology. The organism may not use every step.
Only part of this genome's gene assignments is listed here.

Reaction sequence 1 (genes listed for only part of it)
Step 1: D-Fructose 6-phosphate + D-Glyceraldehyde 3-phosphate <=> D-Erythrose 4-phosphate + D-Xylulose 5-phosphate. Reaction R01067.
Step 2: D-Erythrose 4-phosphate + D-Fructose 6-phosphate <=> Sedoheptulose 7-phosphate + D-Glyceraldehyde 3-phosphate. Sedoheptulose 7-phosphate + D-Glyceraldehyde 3-phosphate <=> D-Erythrose 4-phosphate + D-Fructose 6-phosphate (R08575, EC 2.2.1.2). Catalysed by transaldolase: fsa (QO263_00475).
Step 3: Sedoheptulose 7-phosphate + D-Glyceraldehyde 3-phosphate <=> D-Ribose 5-phosphate + D-Xylulose 5-phosphate. Reaction R01641.
Step 4: D-Xylulose 5-phosphate <=> D-Ribulose 5-phosphate. D-Ribulose 5-phosphate <=> D-Xylulose 5-phosphate (R01529, EC 5.1.3.1). Catalysed by ribulose-phosphate 3-epimerase: rpe (QO263_11645).
Step 5: D-Ribulose 5-phosphate <=> D-Ribose 5-phosphate. D-Ribose 5-phosphate <=> D-Ribulose 5-phosphate (R01056, EC 5.3.1.6). Catalysed by ribose 5-phosphate isomerase B: rpiB (QO263_00330).

Reaction sequence 2 (genes listed for only part of it)
Step 1: beta-D-Glucose 6-phosphate => D-Glucono-1,5-lactone 6-phosphate. Reaction R02736 or R10907.
Step 2: D-Glucono-1,5-lactone 6-phosphate => 6-Phospho-D-gluconate. Reaction R02035.
Step 3: 6-Phospho-D-gluconate => D-Ribulose 5-phosphate. Reaction R01528 or R10221.
Step 4: D-Ribulose 5-phosphate <=> D-Xylulose 5-phosphate. Reaction R01529 (rpe), as in step 4 of reaction sequence 1.
Step 5: From the product of step 3: D-Ribulose 5-phosphate <=> D-Ribose 5-phosphate. Reaction R01056 (rpiB), as in step 5 of reaction sequence 1.
Step 6: D-Ribose 5-phosphate + D-Xylulose 5-phosphate <=> Sedoheptulose 7-phosphate + D-Glyceraldehyde 3-phosphate. Reaction R01641.
Step 7: Sedoheptulose 7-phosphate + D-Glyceraldehyde 3-phosphate <=> D-Erythrose 4-phosphate + D-Fructose 6-phosphate. Reaction R08575 (fsa), as in step 2 of reaction sequence 1.
Step 8: D-Erythrose 4-phosphate + D-Xylulose 5-phosphate <=> D-Fructose 6-phosphate + D-Glyceraldehyde 3-phosphate. Reaction R01067.
Step 9: D-Fructose 6-phosphate <=> alpha-D-Glucose 6-phosphate. alpha-D-Glucose 6-phosphate <=> D-Fructose 6-phosphate (R13199, EC 5.3.1.9). Catalysed by glucose-6-phosphate isomerase: QO263_04765.
Step 10: alpha-D-Glucose 6-phosphate <=> beta-D-Glucose 6-phosphate (R02739, EC 5.3.1.9). Catalysed by glucose-6-phosphate isomerase: QO263_04765.

Reaction sequence 3 (genes listed for only part of it)
Step 1: D-Ribulose 5-phosphate + Formaldehyde <=> D-arabino-Hex-3-ulose 6-phosphate. Reaction R05338.
Step 2: D-arabino-Hex-3-ulose 6-phosphate <=> D-Fructose 6-phosphate. Reaction R05339.
Step 3: D-Fructose 6-phosphate => D-Fructose 1,6-bisphosphate. ATP + D-Fructose 6-phosphate <=> ADP + D-Fructose 1,6-bisphosphate (R00756, EC 2.7.1.11). Catalysed by 6-phosphofructokinase 1: pfkA (QO263_07455).
Step 4: D-Fructose 1,6-bisphosphate <=> D-Glyceraldehyde 3-phosphate. D-Fructose 1,6-bisphosphate <=> Glycerone phosphate + D-Glyceraldehyde 3-phosphate (R01068, EC 4.1.2.13). Catalysed by fructose-bisphosphate aldolase, class II: QO263_00480.

Further reactions
- D-Fructose 1,6-bisphosphate => D-Fructose 6-phosphate. D-Fructose 1,6-bisphosphate + H2O <=> D-Fructose 6-phosphate + Orthophosphate (R00762, EC 3.1.3.11). Catalysed by fructose-1,6-bisphosphatase II: glpX (QO263_00435).
- alpha-D-Glucose 6-phosphate <=> beta-D-Fructose 6-phosphate (R02740, EC 5.3.1.9). Catalysed by glucose-6-phosphate isomerase: QO263_04765.
- D-Ribose <=> D-Ribose 5-phosphate. ATP + D-Ribose <=> ADP + D-Ribose 5-phosphate (R01051, EC 2.7.1.15). Catalysed by ribokinase: rbsK (QO263_07365).
- alpha-D-Ribose 1-phosphate <=> D-Ribose 5-phosphate (R01057, EC 5.4.2.2). Catalysed by phosphoglucomutase: QO263_18555.
- 2-Deoxy-D-ribose 5-phosphate <=> D-Glyceraldehyde 3-phosphate. 2-Deoxy-D-ribose 5-phosphate <=> D-Glyceraldehyde 3-phosphate + Acetaldehyde (R01066, EC 4.1.2.4). Catalysed by deoxyribose-phosphate aldolase: deoC (QO263_14040).
- Deoxyribose <=> 2-Deoxy-D-ribose 5-phosphate. 2-Deoxy-D-ribose 5-phosphate + ADP <=> Deoxyribose + ATP (R02750, EC 2.7.1.15). Catalysed by ribokinase: rbsK.

Name of this pathway: Pentose phosphate pathway - Proteiniborus sp. MB09-C3
KEGG pathway prom00030
Class: Metabolism > Carbohydrate metabolism

Modules complete in this genome
- Pentose phosphate pathway, non-oxidative phase, fructose-6P => ribose-5P (M00007)
